Betaine biosynthesis via choline pathway in Alkalidesulfovibrio alkalitolerans DSM 16529

Class: Amine and polyamine biosynthesis. Proteins placed by automatic annotation (unreviewed entries).

Sub-pathway: betaine aldehyde from choline (cytochrome c reductase route)
Step 1 of 1: choline dehydrogenase (EC 1.1.99.1). Genes: dsat_2834 (S7TCD3)
  choline + A = betaine aldehyde + AH2 [RHEA:17433]
